Path2Models BMID000000140482: Vitamin B6 metabolism
Organism: Rickettsia slovaca (strain 13-B)
1 reaction and 1 gene.
The model assigns no subsystems; reactions are grouped by the KEGG pathway of their KEGG reaction, so a group may be only a fragment of its pathway. Arrows are two-way because the pipeline did not curate directions.

1. Pyridoxamine-5'-phosphate:2-oxoglutarate aminotransferase (MNXR630_i), EC 2.6.1.54, 4.1.3.38
   pyruvate + pyridoxamine 5'-phosphate(1-) <=> D-alanine zwitterion + pyridoxal 5'-phosphate  (intracellular)
   Genes: MetaCyc_GJCO_1115_MONOMER